A KEGG organism pathway
Organism: Rhinichthys klamathensis goyatoka (western speckled dace) (Eukaryotes > Animals > Fishes > Cypriniformes)
Projected from a reference pathway through KEGG orthologs, so not all of it need apply to this organism.

## Interactions and regulation (reference wiring, genes placed by orthology)
- Ultra-long-chain omega-hydroxy fatty acid binds the complex of krt5 group (krt5, krt8, krt4, si:dkey-222f2.1, zgc:158846) + dsg2l/dsg2.1.

## Genes
- sptlc2a (130070577): serine palmitoyltransferase [K00654; EC 2.3.1.50]
- sptlc1 (130071192): serine palmitoyltransferase [K00654; EC 2.3.1.50]
- sptlc3 (130088297): serine palmitoyltransferase [K00654; EC 2.3.1.50]
- sptlc2b (130096007): serine palmitoyltransferase [K00654; EC 2.3.1.50]
- ugcg (130073502): ceramide glucosyltransferase [K00720; EC 2.4.1.80]
- furinb (130073722): furin (paired basic amino acid cleaving enzyme) b [K01349; EC 3.4.21.75]
- furina (130091338): furin (paired basic amino acid cleaving enzyme) a [K01349; EC 3.4.21.75]
- 130080215: calpain-1 catalytic subunit-like [K01367; EC 3.4.22.52]
- 130080302: calpain-1 catalytic subunit-like [K01367; EC 3.4.22.52]
- capn1a (130083183): calpain 1, (mu/I) large subunit a isoform X1 [K01367; EC 3.4.22.52]
- capn1 (130083230): calpain-1 catalytic subunit [K01367; EC 3.4.22.52]
- si:dkeyp-50d11.2 (130095293): calpain-1 catalytic subunit isoform X1 [K01367; EC 3.4.22.52]
- blmh (130104568): bleomycin hydrolase [K01372; EC 3.4.22.40]
- padi2 (130104095): protein-arginine deiminase [K01481; EC 3.5.3.15]
- hal (130073705): histidine ammonia-lyase [K01745; EC 4.3.1.3]
- ppp2r1ba (130086756): protein phosphatase 2, regulatory subunit A, beta a [K03456]
- ppp2r1bb (130096714): serine/threonine-protein phosphatase 2A 65 kDa regulatory subunit A beta isoform [K03456]
- ppp2r2ca (130071383): protein phosphatase 2, regulatory subunit B, gamma a [K04354]
- ppp2r2ba (130072497): serine/threonine-protein phosphatase 2A 55 kDa regulatory subunit B beta isoform isoform X1 [K04354]
- ppp2r2cb (130084774): serine/threonine-protein phosphatase 2A 55 kDa regulatory subunit B beta isoform [K04354]
- ppp2r2ab (130087068): serine/threonine-protein phosphatase 2A 55 kDa regulatory subunit B alpha isoform [K04354]
- ppp2r2d (130090629): serine/threonine-protein phosphatase 2A 55 kDa regulatory subunit B delta isoform [K04354]
- 130095495: serine/threonine-protein phosphatase 2A 55 kDa regulatory subunit B beta isoform isoform X1 [K04354]
- ppp2cab (130077501): serine/threonine-protein phosphatase 2A catalytic subunit alpha isoform [K04382; EC 3.1.3.16]
- ppp2caa (130095675): protein phosphatase 2 catalytic subunit alpha a [K04382; EC 3.1.3.16]
- ppp2cb (130099760): serine/threonine-protein phosphatase 2A catalytic subunit beta isoform [K04382; EC 3.1.3.16]
- kdsr (130096562): 3-dehydrosphinganine reductase [K04708; EC 1.1.1.102]
- tgm8 (130078410): transglutaminase 5 [K05622; EC 2.3.2.13]
- tgm5l (130100594): transglutaminase 5 [K05622; EC 2.3.2.13]
- abca12 (130072578): ATP-binding cassette, subfamily A (ABC1), member 12 [K05646]
- tjp1a (130079605): tight junction protein ZO-1 isoform X1 [K05701]
- tjp1b (130099343): tight junction protein ZO-1 isoform X1 [K05701]
- cldn10b (130068963): claudin [K06087]
- cldn7a (130070397): claudin [K06087]
- cldn18 (130070967): claudin [K06087]
- cldn15b (130071218): claudin [K06087]
- 130071452: claudin [K06087]
- 130071453: claudin [K06087]
- 130072114: claudin [K06087]
- 130072123: claudin [K06087]
- cldnb (130072124): claudin [K06087]
- 130072125: claudin [K06087]
- cldn3d (130072130): claudin [K06087]
- 130072147: claudin [K06087]
- cldn30 (130072150): claudin [K06087]
- cldn8.2 (130073157): claudin [K06087]
- 130073159: claudin [K06087]
- cldn8.1 (130073169): claudin [K06087]
- cldn11a (130076055): claudin [K06087]
- cldn23.2 (130076570): claudin [K06087]
- cldn15a (130077564): claudin [K06087]
- cldn15lb (130077664): claudin [K06087]
- cldn7b (130082912): claudin [K06087]
- cldn11b (130084009): claudin [K06087]
- cldnk (130085982): claudin [K06087]
- cldng (130087894): claudin [K06087]
- cldn26 (130088115): claudin [K06087]
- 130088916: claudin [K06087]
- cldn34a (130091116): claudin [K06087]
- cldn5a (130091474): claudin [K06087]
- cldn5b (130094902): claudin [K06087]
- cldn2 (130095606): claudin [K06087]
- 130096038: claudin [K06087]
- cldni (130097249): claudin [K06087]
- cldn15la (130098696): claudin [K06087]
- cldn12 (130100639): claudin [K06087]
- cldn1 (130100919): claudin [K06087]
- cldn10a (130101303): claudin [K06087]
- cldnf (130104401): claudin [K06087]
- 130104407: claudin [K06087]
- cldnj (130104414): claudin [K06087]
- cldna (130104424): claudin [K06087]
- 130104431: claudin [K06087]
- 130104440: claudin [K06087]
- 130104448: claudin [K06087]
- 130104610: claudin [K06087]
- cldn31 (130105865): claudin [K06087]
- oclnb (130070744): occludin [K06088]
- oclna (130075882): occludin [K06088]
- si:ch73-61d6.3 (130091665): occludin [K06088]
- col4a3 (130077904): collagen type IV alpha [K06237]
- col4a4 (130077913): collagen type IV alpha [K06237]
- col4a2 (130085840): collagen type IV alpha [K06237]
- col4a1 (130085841): collagen type IV alpha [K06237]
- col4a6 (130091189): collagen type IV alpha [K06237]
- col4a5 (130091190): collagen type IV alpha [K06237]
- lama5 (130084647): laminin, alpha 3/5 [K06240]
- si:ch211-241e1.3 (130095847): laminin, alpha 3/5 [K06240]
- lamb3 (130072705): laminin, beta 3 [K06244]
- lamc2 (130071559): laminin, gamma 2 [K06246]
- itga6b (130087858): integrin alpha-6b isoform X1 [K06485]
- itga6a (130102875): integrin alpha-6 isoform X1 [K06485]
- itga6l (130103924): integrin alpha-6 [K06485]
- itgb4 (130091668): integrin beta-4 isoform X1 [K06525]
- dsg2l (130096010): desmoglein 2 [K07597]
- dsg2.1 (130100808): desmoglein 2 [K07597]
- col17a1a (130087283): collagen type XVII alpha [K07603]
- col17a1b (130089662): collagen type XVII alpha [K07603]
- krt1-c5 (130071921): keratin, type 1, gene c5 [K07604]
- krt18a.1 (130084654): keratin, type I cytoskeletal 18 [K07604]
- krt18a.2 (130084655): keratin, type I cytoskeletal 18 [K07604]
- 130086640: keratin, type I cytoskeletal 19-like [K07604]
- krt95 (130086641): keratin 95 [K07604]
- krt99 (130086645): keratin 99 [K07604]
- 130086647: keratin, type I cytoskeletal 19-like [K07604]
- krt15 (130086652): keratin, type I cytoskeletal 15 [K07604]
- krt98 (130086654): keratin 98 [K07604]
- 130086655: keratin, type I cytoskeletal 13-like isoform X1 [K07604]
- 130086656: keratin, type I cytoskeletal 13-like [K07604]
- si:ch211-243g18.2 (130087160): keratin, type I cytoskeletal 18 [K07604]
- krt18b (130087552): keratin, type I cytoskeletal 18b isoform X1 [K07604]
- krt1-19d (130090437): keratin, type I cytoskeletal 13 [K07604]
- 130090438: keratin, type I cytoskeletal 13-like isoform X1 [K07604]
- krt1-19e (130090439): keratin type 1 c19e isoform X1 [K07604]
- 130090440: keratin, type I cytoskeletal 13-like [K07604]
- krt97 (130101065): keratin 97 [K07604]
- si:dkey-222f2.1 (130073748): keratin, type II cytoskeletal 8 [K07605]
- krt5 (130084651): keratin, type II cytoskeletal 5 [K07605]
- krt8 (130084653): keratin, type II cytoskeletal 8 [K07605]
- zgc:158846 (130087551): keratin, type II cytoskeletal 8 [K07605]
- krt4 (130087554): keratin, type II cytoskeletal 4 [K07605]
- st14a (130069943): ST14 transmembrane serine protease matriptase a isoform X1 [K08670; EC 3.4.21.109]
- st14 (130070694): suppressor of tumorigenicity 14 protein homolog [K08670; EC 3.4.21.109]
- st14b (130072135): ST14 transmembrane serine protease matriptase b [K08670; EC 3.4.21.109]
- pcsk6 (130074079): proprotein convertase subtilisin/kexin type 6 isoform X1 [K08672; EC 3.4.21.-]
- 130088847: bifunctional epoxide hydrolase 2-like [K08726; EC 3.3.2.10, 3.1.3.76]
- ephx2 (130088950): bifunctional epoxide hydrolase 2 [K08726; EC 3.3.2.10, 3.1.3.76]
- slc27a4 (130073513): solute carrier family 27 (fatty acid transporter), member 1/4 [K08745; EC 6.2.1.-]
- slc27a1a (130086099): solute carrier family 27 (fatty acid transporter), member 1/4 [K08745; EC 6.2.1.-]
- jupa (130086637): junction plakoglobin [K10056]
- jupb (130090412): junction plakoglobin [K10056]
- elovl1b (130086619): elongation of very long chain fatty acids protein 1 [K10247; EC 2.3.1.199]
- elovl1a (130094471): elongation of very long chain fatty acids protein 1 [K10247; EC 2.3.1.199]
- elovl4b (130076232): elongation of very long chain fatty acids protein 4 [K10249; EC 2.3.1.199]
- elovl8b (130086122): elongation of very long chain fatty acids protein 4 [K10249; EC 2.3.1.199]
- elovl8a (130089362): elongation of very long chain fatty acids protein 4 [K10249; EC 2.3.1.199]
- elovl4a (130090657): elongation of very long chain fatty acids protein 4 [K10249; EC 2.3.1.199]
- dspa (130100787): desmoplakin-A isoform X1 [K10381]
- wu:fi04e12 (130100830): desmoplakin-B isoform X1 [K10381]
- dst (130092329): dystonin isoform X1 [K10382]
- evplb (130078004): envoplakin [K10383]
- evpla (130081168): envoplakin a [K10383]
- ppl (130075830): periplakin [K10386]
- pkp1a (130072925): plakophilin-1 [K10387]
- pkp1b (130104078): plakophilin-1 [K10387]
- plecb (130090576): plectin isoform X1 [K10388]
- ppp2r3b (130069234): serine/threonine-protein phosphatase 2A regulatory subunit B'' subunit beta isoform X1 [K11583]
- ppp2r3a (130070893): serine/threonine-protein phosphatase 2A regulatory subunit B'' subunit alpha isoform X1 [K11583]
- ppp2r5ca (130071828): serine/threonine-protein phosphatase 2A 56 kDa regulatory subunit gamma isoform isoform X1 [K11584]
- ppp2r5cb (130082328): protein phosphatase 2, regulatory subunit B', gamma b isoform X1 [K11584]
- ppp2r5d (130084507): serine/threonine-protein phosphatase 2A 56 kDa regulatory subunit delta isoform isoform X1 [K11584]
- ppp2r5eb (130088230): protein phosphatase 2, regulatory subunit B', epsilon [K11584]
- ppp2r5a (130096034): serine/threonine-protein phosphatase 2A 56 kDa regulatory subunit alpha isoform [K11584]
- ppp2r5ea (130097561): protein phosphatase 2, regulatory subunit B', epsilon [K11584]
- ppp2r5b (130102710): serine/threonine-protein phosphatase 2A 56 kDa regulatory subunit beta isoform [K11584]
- pkp2 (130071134): plakophilin 2 [K12642]
- abhd5a (130089819): 1-acylglycerol-3-phosphate O-acyltransferase ABHD5 isoform X1 [K13699; EC 2.3.1.51]
- col7a1 (130087526): collagen type VII alpha [K16628]
- gba2 (130102593): non-lysosomal glucosylceramidase [K17108; EC 3.2.1.45]
- s100a10b (130101899): protein S100-A10 [K17274]
- s100a10a (130102400): protein S100-A10 [K17274]
- si:dkey-17e16.9 (130072112): hydroperoxy icosatetraenoate dehydratase/isomerase [K18684; EC 4.2.1.152, 5.4.4.7]
- s100s (130102364): protein S100-A1 [K23758]
- s100a11 (130102365): protein S100-A11/13 [K23765]
- si:ch211-105c13.3 (130101833): protein S100-A16 [K23768]
- s100u (130102363): protein S100-A16 [K23768]
- cers3b (130071289): very-long-chain ceramide synthase / ultra-long-chain ceramide synthase [K24622; EC 2.3.1.297, 2.3.1.298]
- cers3a (130074049): very-long-chain ceramide synthase / ultra-long-chain ceramide synthase [K24622; EC 2.3.1.297, 2.3.1.298]
- kaznb (130085594): kazrin [K28344]
- kazna (130094542): kazrin [K28344]
- pkp3b (130082988): plakophilin 3 [K28841]
- pkp3a (130099365): plakophilin 3 [K28841]

This pathway is Cornified envelope formation - Rhinichthys klamathensis goyatoka (western speckled dace).
KEGG pathway rkg04382
Class: Organismal Systems > Development and regeneration
